Organism: Jatropha curcas

Inferred computationally, by protein orthology, from the curated rice pathway; names of forms and residue numbers follow that pathway's proteins.

Steps, following the curated links (steps without a link are placed after those that make their inputs):

Reaction 1: UDP-N-acetylmuramoylalanine--D-glutamate ligase
UDP-N-acetylmuramoyl-L-alanine + D-Glu + ATP => UDP-N-acetylmuramoyl-L-alanyl-D-glutamate + Pi + ADP
Takes place in: cytosol
Enzyme or catalyst: JcCB0454241.10, UDP-N-acetylmuramoylalanine-D-glutamate ligase activity (EC 6.3.2.9)
Where:
  D-Glu = D-glutamic acid
  UDP-N-acetylmuramoyl-L-alanyl-D-glutamate = UDP-N-acetylmuramoyl-L-alanyl-D-glutamic acid
Followed by: step 2

Reaction 2: UDP-N-acetylmuramoylalanyl-D-glutamate--2,6-diaminopimelate ligase
UDP-N-acetylmuramoyl-L-alanyl-D-glutamate + meso-diaminopimelate + ATP => UDP-N-acetylmuramoyl-L-alanyl-D-glutamyl-meso-2,6-diaminoheptanedioate + Pi + ADP
Takes place in: cytosol
Enzyme or catalyst: JcCB0454241.10, UDP-N-acetylmuramoylalanine-D-glutamate ligase activity (EC 6.3.2.9)
Where:
  meso-diaminopimelate = meso-2,6-diaminopimelic acid
  UDP-N-acetylmuramoyl-L-alanyl-D-glutamyl-meso-2,6-diaminoheptanedioate = UDP-N-acetylmuramoyl-L-alanyl-D-gamma-glutamyl-meso-2,6-diaminoheptanedioic acid
Followed by: step 4

Reaction 3: D-alanine--D-alanine ligase
2 D-Ala [cytosol] + ATP [cytosol] => D-alanyl-D-alanine [cytoplasm] + Pi [cytosol] + ADP [cytosol]
Enzyme or catalyst: JcCB0229861.10 [cytosol], D-alanine-D-alanine ligase activity (EC 6.3.2.4)
Where:
  D-Ala = D-alanine
Followed by: step 4

Reaction 4: UDP-N-acetylmuramoylalanyl-D-glutamyl-2,6-diaminopimelate--D-alanyl- D-alanine ligase
UDP-N-acetylmuramoyl-L-alanyl-D-glutamyl-meso-2,6-diaminoheptanedioate [cytosol] + D-alanyl-D-alanine [cytoplasm] + ATP [cytosol] => a UDP-N-acetylmuramoyl-pentapeptide [cytosol] + Pi [cytosol] + ADP [cytosol]
Enzyme or catalyst: JcCB0454241.10 [cytosol], UDP-N-acetylmuramoylalanine-D-glutamate ligase activity (EC 6.3.2.9)

Reaction 5: UDP-N-acetylglucosamine 1-carboxyvinyltransferase
UDP-GlcNAc + PEP => UDP-GlcNAc-enolpyruvate + Pi
Takes place in: cytosol
Enzyme or catalyst: UDP-N-acetylglucosamine 1-carboxyvinyltransferase., UDP-N-acetylglucosamine 1-carboxyvinyltransferase activity (EC 2.5.1.7)
Where:
  UDP-GlcNAc = UDP-N-acetyl-alpha-D-glucosamine(2-)
  PEP = phosphonatoenolpyruvate
  UDP-GlcNAc-enolpyruvate = UDP-N-acetyl-3-O-(1-carboxyvinyl)-D-glucosamine
  UDP-N-acetylglucosamine 1-carboxyvinyltransferase. = any of JcCA0309221.10, JcCB0131991.10

Genes (4): JcCA0309221.10, JcCB0131991.10, JcCB0229861.10, JcCB0454241.10

Pathway: Peptidoglycan biosynthesis I
Plant Reactome R-JCU-1119436

Part of: Carbohydrate metabolism